MapMan bin: Coenzyme metabolism > coenzyme A biosynthesis > phosphopantetheine adenylyl transferase
Species: Citrus clementina
Database: MapMan bin assignment (PLAZA 5.0)
Identifier: 7.4.5
Parent bin: Coenzyme metabolism > coenzyme A biosynthesis

Genes assigned to this bin (1):
- Ciclev10026600m.g
